L-phenylalanine degradation in Saccharopolyspora shandongensis

Class: Amino-acid degradation. Proteins placed by automatic annotation (unreviewed entries).

Other members. Genes: SAMN05216215_100269 (A0A1H2S2I7), SAMN05216215_10278 (A0A1H3K1B0)
